One subsystem of KBase model GCF_000963865.1, a genome-scale metabolic model of Flagellimonas lutaonensis: 50 reactions and 10 genes.
The model file names no subsystems; reactions are grouped by the subsystem or pathway that their identifiers have in BiGG, VMH, KEGG or MetaCyc, so a group may be only a fragment of its pathway.

- H+ + Myristoyl-ACP + 1-tetradecanoyl-sn-glycerol 3-phosphate => ACP + 1,2-ditetradecanoyl-sn-glycerol 3-phosphate in the cytosol. 1-tetradecanoyl-sn-glycerol 3-phosphate O-acyltransferase (n-C14:0) (EC 2.3.1.51), encoded by VC82_RS07020 and VC82_RS07515.
- CTP + 1,2-ditetradecanoyl-sn-glycerol 3-phosphate <=> PPi + H+ + CDP-1,2-ditetradecanoylglycerol in the cytosol. CDP-diacylglycerol synthetase (n-C14:0) (EC 2.7.7.41), encoded by VC82_RS10930.
- L-Serine + CDP-1,2-ditetradecanoylglycerol => CMP + 2 H+ + phosphatidylserine ditetradecanoyl in the cytosol. Phosphatidylserine syntase (n-C14:0) (EC 2.7.8.8), encoded by VC82_RS01915.
- 2 H+ + phosphatidylserine ditetradecanoyl <=> CO2 + phosphatidylethanolamine ditetradecanoyl in the cytosol. Phosphatidylserine decarboxylase (n-C14:0) (EC 4.1.1.65), encoded by VC82_RS10925.
- Glycerol-3-phosphate + CDP-1,2-ditetradecanoylglycerol <=> CMP + Phosphatidylglycerophosphate ditetradecanoyl in the cytosol. Phosphatidylglycerol synthase (n-C14:0) (EC 2.7.8.5), encoded by VC82_RS03010.
- ATP + 1,2-Diacyl-sn-glycerol ditetradecanoyl <=> ADP + 1,2-ditetradecanoyl-sn-glycerol 3-phosphate in the cytosol. diacylglycerol kinase (n-C14:0) (EC 2.7.1.107), encoded by VC82_RS14610.
- ATP + 1,2-Diacyl-sn-glycerol ditetradec-7-enoyl <=> ADP + 1,2-ditetradec-7-enoyl-sn-glycerol 3-phosphate in the cytosol. diacylglycerol kinase (n-C14:1) (EC 2.7.1.107), encoded by VC82_RS14610.
- CTP + 1,2-ditetradec-7-enoyl-sn-glycerol 3-phosphate <=> PPi + H+ + CDP-1,2-ditetradec-7-enoylglycerol in the cytosol. CDP-diacylglycerol synthetase (n-C14:1) (EC 2.7.7.41), encoded by VC82_RS10930.
- Glycerol-3-phosphate + CDP-1,2-ditetradec-7-enoylglycerol <=> CMP + Phosphatidylglycerophosphate ditetradec-7-enoyl in the cytosol. Phosphatidylglycerol synthase (n-C14:1) (EC 2.7.8.5), encoded by VC82_RS03010.
- L-Serine + CDP-1,2-ditetradec-7-enoylglycerol => CMP + 2 H+ + phosphatidylserine ditetradec-7-enoyl in the cytosol. Phosphatidylserine syntase (n-C14:1) (EC 2.7.8.8), encoded by VC82_RS01915.
- 2 H+ + phosphatidylserine ditetradec-7-enoyl <=> CO2 + phosphatidylethanolamine ditetradec-7-enoyl in the cytosol. Phosphatidylserine decarboxylase (n-C14:1) (EC 4.1.1.65), encoded by VC82_RS10925.
- H2O + Glycerophosphoglycerol => H+ + Glycerol-3-phosphate + Glycerol in the cytosol. Glycerophosphodiester phosphodiesterase (Glycerophosphoglycerol) (EC 3.1.4.46), encoded by VC82_RS05130.
- NADP + Glycerol-3-phosphate <=> NADPH + H+ + Glycerone-phosphate in the cytosol. sn-Glycerol-3-phosphate:NADP+ 2-oxidoreductase (EC 1.1.1.94), encoded by VC82_RS05985. KEGG R00844.
- NAD + Glycerol-3-phosphate <=> NADH + H+ + Glycerone-phosphate in the cytosol. sn-Glycerol-3-phosphate:NAD+ 2-oxidoreductase (EC 1.1.1.8, 1.1.1.94), encoded by VC82_RS05985. KEGG R00842.
- FAD + H+ + Glycerol-3-phosphate <=> Glycerone-phosphate + FADH2 in the cytosol. sn-Glycerol-3-phosphate:(acceptor) 2-oxidoreductase (EC 1.1.5.3, 1.1.99.5), encoded by VC82_RS05990. KEGG R00848.
- Glycerol-3-phosphate + CDP-1,2-dihexadecanoylglycerol <=> CMP + Phosphatidylglycerophosphate dihexadecanoyl in the cytosol. Phosphatidylglycerol synthase (n-C16:0) (EC 2.7.8.5), encoded by VC82_RS03010.
- Glycerol-3-phosphate + CDP-1,2-dioctadec-11-enoylglycerol <=> CMP + Phosphatidylglycerophosphate dioctadec-11-enoyl in the cytosol. Phosphatidylglycerol synthase (n-C18:1) (EC 2.7.8.5), encoded by VC82_RS03010.
- Glycerol-3-phosphate + CDP-1,2-dioctadecanoylglycerol <=> CMP + Phosphatidylglycerophosphate dioctadecanoyl in the cytosol. Phosphatidylglycerol synthase (n-C18:0) (EC 2.7.8.5), encoded by VC82_RS03010.
- H2O + Phosphatidylglycerophosphate dioctadecanoyl => Phosphate + H+ + Phosphatidylglycerol dioctadecanoyl in the cytosol. phosphatidylglycerol phosphate phosphatase (n-C18:0) (EC 3.1.3.27), no gene assigned.
- Glycerol-3-phosphate + CDP-1,2-didodecanoylglycerol <=> CMP + Phosphatidylglycerophosphate didodecanoyl in the cytosol. Phosphatidylglycerol synthase (n-C12:0) (EC 2.7.8.5), encoded by VC82_RS03010.
- Glycerol-3-phosphate + CDP-1,2-dihexadec-9-enoylglycerol <=> CMP + Phosphatidylglycerophosphate dihexadec-9-enoyl in the cytosol. Phosphatidylglycerol synthase (n-C16:1) (EC 2.7.8.5), encoded by VC82_RS03010.
- H+ + Glycerol-3-phosphate + Octadecanoyl-ACP => ACP + 1-octadecanoyl-sn-glycerol 3-phosphate in the cytosol. glycerol-3-phosphate acyltransferase (C18:0) (EC 2.3.1.15), no gene assigned.
- 2 H+ + Octadecanoyl-ACP + 1-octadecanoyl-sn-glycerol 3-phosphate => ACP + 1,2-dioctadecanoyl-sn-glycerol 3-phosphate in the cytosol. 1-octadecanoyl-sn-glycerol 3-phosphate O-acyltransferase (n-C18:0) (EC 2.3.1.51), encoded by VC82_RS07020 and VC82_RS07515.
- CTP + 1,2-dioctadecanoyl-sn-glycerol 3-phosphate <=> PPi + H+ + CDP-1,2-dioctadecanoylglycerol in the cytosol. CDP-diacylglycerol synthetase (n-C18:0) (EC 2.7.7.41), encoded by VC82_RS10930.
- L-Serine + CDP-1,2-dioctadecanoylglycerol => CMP + 2 H+ + phosphatidylserine dioctadecanoyl in the cytosol. Phosphatidylserine syntase (n-C18:0) (EC 2.7.8.8), encoded by VC82_RS01915.
- 2 H+ + phosphatidylserine dioctadecanoyl <=> CO2 + phosphatidylethanolamine dioctadecanoyl in the cytosol. Phosphatidylserine decarboxylase (n-C18:0) (EC 4.1.1.65), encoded by VC82_RS10925.
- ATP + 1,2-Diacyl-sn-glycerol dioctadecanoyl <=> ADP + 1,2-dioctadecanoyl-sn-glycerol 3-phosphate in the cytosol. diacylglycerol kinase (n-C18:0) (EC 2.7.1.107), encoded by VC82_RS14610.
- H+ + Dodecanoyl-ACP + 1-dodecanoyl-sn-glycerol 3-phosphate => ACP + 1,2-didodecanoyl-sn-glycerol 3-phosphate in the cytosol. 1-tetradecanoyl-sn-glycerol 3-phosphate O-acyltransferase (n-C12:0) (EC 2.3.1.51), encoded by VC82_RS07020 and VC82_RS07515.
- CTP + 1,2-didodecanoyl-sn-glycerol 3-phosphate <=> PPi + H+ + CDP-1,2-didodecanoylglycerol in the cytosol. CDP-diacylglycerol synthetase (n-C12:0) (EC 2.7.7.41), encoded by VC82_RS10930.
- L-Serine + CDP-1,2-didodecanoylglycerol => CMP + 2 H+ + phosphatidylserine didodecanoyl in the cytosol. Phosphatidylserine syntase (n-C12:0) (EC 2.7.8.8), encoded by VC82_RS01915.
- 2 H+ + phosphatidylserine didodecanoyl <=> CO2 + phosphatidylethanolamine didodecanoyl in the cytosol. Phosphatidylserine decarboxylase (n-C12:0) (EC 4.1.1.65), encoded by VC82_RS10925.
- ATP + 1,2-Diacyl-sn-glycerol didodecanoyl <=> ADP + 1,2-didodecanoyl-sn-glycerol 3-phosphate in the cytosol. diacylglycerol kinase (n-C12:0) (EC 2.7.1.107), encoded by VC82_RS14610.
- H2O + Glycerophosphocholine => H+ + Glycerol-3-phosphate + Choline in the cytosol. sn-Glycero-3-phosphocholine glycerophosphohydrolase (EC 3.1.4.2, 3.1.4.46), encoded by VC82_RS05130. KEGG R01030.
- ATP + 1,2-Diacyl-sn-glycerol dioctadec-11-enoyl <=> ADP + 1,2-dioctadec-11-enoyl-sn-glycerol 3-phosphate in the cytosol. diacylglycerol kinase (n-C18:1) (EC 2.7.1.107), encoded by VC82_RS14610.
- CTP + 1,2-dioctadec-11-enoyl-sn-glycerol 3-phosphate <=> PPi + H+ + CDP-1,2-dioctadec-11-enoylglycerol in the cytosol. CDP-diacylglycerol synthetase (n-C18:1) (EC 2.7.7.41), encoded by VC82_RS10930.
- L-Serine + CDP-1,2-dioctadec-11-enoylglycerol => CMP + 2 H+ + phosphatidylserine dioctadec-11-enoyl in the cytosol. Phosphatidylserine syntase (n-C18:1) (EC 2.7.8.8), encoded by VC82_RS01915.
- 2 H+ + phosphatidylserine dioctadec-11-enoyl <=> CO2 + phosphatidylethanolamine dioctadec-11-enoyl in the cytosol. Phosphatidylserine decarboxylase (n-C18:1) (EC 4.1.1.65), encoded by VC82_RS10925.
- ATP + 1,2-Diacyl-sn-glycerol dihexadecanoyl <=> ADP + 1,2-dihexadecanoyl-sn-glycerol 3-phosphate in the cytosol. diacylglycerol kinase (n-C16:0) (EC 2.7.1.107), encoded by VC82_RS14610.
- CTP + 1,2-dihexadecanoyl-sn-glycerol 3-phosphate <=> PPi + H+ + CDP-1,2-dihexadecanoylglycerol in the cytosol. CDP-diacylglycerol synthetase (n-C16:0) (EC 2.7.7.41), encoded by VC82_RS10930.
- L-Serine + CDP-1,2-dihexadecanoylglycerol => CMP + 2 H+ + phosphatidylserine dihexadecanoyl in the cytosol. Phosphatidylserine syntase (n-C16:0) (EC 2.7.8.8), encoded by VC82_RS01915.
- 2 H+ + phosphatidylserine dihexadecanoyl <=> CO2 + phosphatidylethanolamine dihexadecanoyl in the cytosol. Phosphatidylserine decarboxylase (n-C16:0) (EC 4.1.1.65), encoded by VC82_RS10925.
- H+ + Palmitoyl-ACP + 1-hexadecanoyl-sn-glycerol 3-phosphate => ACP + 1,2-dihexadecanoyl-sn-glycerol 3-phosphate in the cytosol. 1-hexadecanoyl-sn-glycerol 3-phosphate O-acyltransferase (n-C16:0) (EC 2.3.1.51), encoded by VC82_RS07515 and VC82_RS07020.
- H+ + Tetradecenoyl-ACP + 1-tetradec-7-enoyl-sn-glycerol 3-phosphate => ACP + 1,2-ditetradec-7-enoyl-sn-glycerol 3-phosphate in the cytosol. 1-tetradec-7-enoyl-sn-glycerol 3-phosphate O-acyltransferase (n-C14:1) (EC 2.3.1.51), encoded by VC82_RS07515 and VC82_RS07020.
- H+ + Octadecenoyl-ACP + 1-octadec-11-enoyl-sn-glycerol 3-phosphate => ACP + 1,2-dioctadec-11-enoyl-sn-glycerol 3-phosphate in the cytosol. 1-octadec-7-enoyl-sn-glycerol 3-phosphate O-acyltransferase (n-C18:1) (EC 2.3.1.51), encoded by VC82_RS07020 and VC82_RS07515.
- H2O + Glycerophosphoethanolamine => H+ + Glycerol-3-phosphate + Aminoethanol in the cytosol. sn-Glycero-3-phosphoethanolamine glycerophosphohydrolase (EC 3.1.4.2, 3.1.4.46), encoded by VC82_RS05130. KEGG R01470.
- H+ + Hexadecenoyl-ACP + 1-hexadec-9-enoyl-sn-glycerol 3-phosphate => ACP + 1,2-dihexadec-9-enoyl-sn-glycerol 3-phosphate in the cytosol. 1-hexadec-7-enoyl-sn-glycerol 3-phosphate O-acyltransferase (n-C16:1) (EC 2.3.1.51), encoded by VC82_RS07020 and VC82_RS07515.
- CTP + 1,2-dihexadec-9-enoyl-sn-glycerol 3-phosphate <=> PPi + H+ + CDP-1,2-dihexadec-9-enoylglycerol in the cytosol. CDP-diacylglycerol synthetase (n-C16:1) (EC 2.7.7.41), encoded by VC82_RS10930.
- L-Serine + CDP-1,2-dihexadec-9-enoylglycerol => CMP + 2 H+ + phosphatidylserine dihexadec-9-enoyl in the cytosol. Phosphatidylserine syntase (n-C16:1) (EC 2.7.8.8), encoded by VC82_RS01915.
- 2 H+ + phosphatidylserine dihexadec-9-enoyl <=> CO2 + phosphatidylethanolamine dihexadec-9enoyl in the cytosol. Phosphatidylserine decarboxylase (n-C16:1) (EC 4.1.1.65), encoded by VC82_RS10925.
- ATP + 1,2-Diacyl-sn-glycerol dihexadec-9-enoyl <=> ADP + 1,2-dihexadec-9-enoyl-sn-glycerol 3-phosphate in the cytosol. diacylglycerol kinase (n-C16:1) (EC 2.7.1.107), encoded by VC82_RS14610.

Subsystem: Glycerophospholipid metabolism